Pyridoxal 5'-phosphate biosynthesis in Brevibacillus gelatini

Class: Cofactor biosynthesis. Proteins placed by automatic annotation (unreviewed entries).

Member: pyridoxal 5'-phosphate synthase (glutamine hydrolyzing) (EC 4.3.3.6). Genes: pdxS (EDM57_12955, A0A3M8AZK1)
  aldehydo-D-ribose 5-phosphate + D-glyceraldehyde 3-phosphate + L-glutamine = pyridoxal 5'-phosphate + L-glutamate + phosphate + 3 H2O + H(+) [RHEA:31507]
Member: pyridoxal 5'-phosphate synthase (glutamine hydrolyzing) (EC 4.3.3.6); glutaminase (EC 3.5.1.2). Genes: pdxT (EDM57_12960, A0A3M8AYA3)
  aldehydo-D-ribose 5-phosphate + D-glyceraldehyde 3-phosphate + L-glutamine = pyridoxal 5'-phosphate + L-glutamate + phosphate + 3 H2O + H(+) [RHEA:31507]
  L-glutamine + H2O = L-glutamate + NH4(+) [RHEA:15889]
